A KEGG organism pathway
Organism: Halorarum halophilum (Prokaryotes > Archaea > Methanobacteriota > Halorarum)
The steps and any description are KEGG's general ones. This genome's genes are matched to them by orthology.

## Reactions
* UDP-glucose => UDP-glucuronate. UDP-glucose + H2O + 2 NAD+ <=> UDP-glucuronate + 2 NADH + 2 H+ (R00286, EC 1.1.1.22). Catalysed by UDPglucose 6-dehydrogenase: HUG10_07465, HUG10_14575.
* L-Gulonate <=> L-Gulono-1,4-lactone. L-Gulono-1,4-lactone + H2O <=> L-Gulonate (R02933, EC 3.1.1.17). Catalysed by gluconolactonase: HUG10_07195, HUG10_15520.
* D-Glucuronolactone <=> D-Glucarate. D-Glucuronolactone + NAD+ + 2 H2O <=> D-Glucarate + NADH + H+ (R02957, EC 1.2.1.3). Catalysed by aldehyde dehydrogenase (NAD+): HUG10_18575, HUG10_19105, HUG10_08070, HUG10_15605.
* D-Glucarate <=> 5-Dehydro-4-deoxy-D-glucarate. D-Glucarate <=> 5-Dehydro-4-deoxy-D-glucarate + H2O (R02752, EC 4.2.1.40). Catalysed by glucarate dehydratase: HUG10_20330, HUG10_06830.
* 2,5-Dioxopentanoate <=> 2-Oxoglutarate. 2,5-Dioxopentanoate + NADP+ + H2O <=> 2-Oxoglutarate + NADPH + H+ (R00264, EC 1.2.1.26, 1.2.1.3). Catalysed by aldehyde dehydrogenase (NAD+): HUG10_18575, HUG10_19105, HUG10_08070, HUG10_15605; 2,5-dioxopentanoate dehydrogenase: HUG10_09715.
* 5-Dehydro-4-deoxy-D-glucarate <=> 2-Hydroxy-3-oxopropanoate + Pyruvate. 5-Dehydro-4-deoxy-D-glucarate <=> Pyruvate + 2-Hydroxy-3-oxopropanoate (R02754, EC 4.1.2.20). Catalysed by 2-dehydro-3-deoxyglucarate aldolase: HUG10_09660.
* 2-Hydroxy-3-oxopropanoate + Pyruvate <=> 2-Dehydro-3-deoxy-D-glucarate (R03277, EC 4.1.2.20). Catalysed by 2-dehydro-3-deoxyglucarate aldolase: HUG10_09660.
* D-Glucarate <=> 2-Dehydro-3-deoxy-D-glucarate. D-Glucarate <=> 2-Dehydro-3-deoxy-D-glucarate + H2O (R08056, EC 4.2.1.40). Catalysed by glucarate dehydratase: HUG10_20330, HUG10_06830.
* D-Galactaro-1,4-lactone <=> 5-Dehydro-4-deoxy-D-glucarate (R10847, EC 5.5.1.27). Catalysed by D-galactarolactone cycloisomerase: HUG10_06970, HUG10_07125, HUG10_11805, HUG10_15365.
* 2-Dehydro-3-deoxy-D-xylonate <=> 2,5-Dioxopentanoate. 2-Dehydro-3-deoxy-D-xylonate <=> 2,5-Dioxopentanoate + H2O (R09186, EC 4.2.1.141). Catalysed by 2-dehydro-3-deoxy-D-arabinonate dehydratase: HUG10_09705.
* L-Arabinono-1,4-lactone <=> L-Arabinonate. L-Arabinono-1,4-lactone + H2O <=> L-Arabinonate (R02526, EC 3.1.1.15). Catalysed by D-xylono/L-arabinono-1,4-lactonase: HUG10_06110.

The pathway described above: Ascorbate and aldarate metabolism - Halorarum halophilum
KEGG pathway halg00053
Class: Metabolism > Carbohydrate metabolism
